Organism: Paenibacillus lutimineralis. Proteins placed by automatic annotation (unreviewed entries).

Member: coproporphyrinogen III oxidase (coproporphyrin-forming) (EC 1.3.3.15). Genes: hemG (EI981_15680, A0A3S9V076)
  coproporphyrinogen III + 3 O2 = coproporphyrin III + 3 H2O2 [RHEA:43436]
Member: coproporphyrin ferrochelatase (EC 4.99.1.9). Genes: cpfC (EI981_09640, A0A3Q9IAB9), cpfC (EI981_19515, A0A3Q9ID66)
  Fe-coproporphyrin III + 2 H(+) = coproporphyrin III + Fe(2+) [RHEA:49572]

Pathway: protoheme biosynthesis (porphyrin-containing compound metabolism) in Paenibacillus lutimineralis.
